Selenoamino acid metabolism in Mycobacterium avium 104
Subsystem of AGORA2 Mycobacterium avium 104, a genome-scale metabolic model of Mycobacterium avium 104, version 2.01. It holds 4 reactions and 12 genes.
Reactions are grouped by the subsystem they have in other AGORA2 strains.

1. Se-Adenosylselenohomocysteine Hydrolase, EC 3.3.1.1
   H2O + Se-Adenosylselenohomocysteine -> Adenosine + Selenohomocysteine  (cytoplasm)
   Genes: MAV_RS07670 or WP_009975981.1 or WP_009975807.1

2. Selanocystathionine Beta-Synthase, EC 4.2.1.22
   Selenohomocysteine + L-serine -> H2O + Selenocystathionine  (cytoplasm)
   Genes: MAV_RS05755 or WP_003872698.1

3. Selenophosphate Synthase, EC 2.7.9.3
   ATP + H2O + Selenide -> AMP + phosphate + Selenophosphate  (cytoplasm)
   Genes: MAV_RS02025 or WP_011724621.1 or WP_003878966.1 or WP_003875806.1

4. selenocysteine synthase, EC 2.9.1.1
   Selenophosphate + L-Seryl-tRNA(Sec) -> H+ + phosphate + L-Selenocysteinyl-tRNA(Sec)  (cytoplasm)
   Genes: WP_011724013.1 or WP_011724808.1 or WP_011724293.1